# Novobiocin biosynthesis - Maribacter sp. HTCC2170
KEGG pathway fbc00401
Organism: Maribacter sp. HTCC2170 (Prokaryotes > Bacteria > Bacteroidota > Maribacter)
Projected from a reference pathway through KEGG orthologs, so not all of it need apply to this organism.
Class: Metabolism > Biosynthesis of other secondary metabolites

[Reactions]
* L-Tyrosine <=> 3-(4-Hydroxyphenyl)pyruvate. L-Tyrosine + 2-Oxoglutarate <=> 3-(4-Hydroxyphenyl)pyruvate + L-Glutamate (R00734, EC 2.6.1.1, 2.6.1.9). Catalysed by aspartate aminotransferase: FB2170_16476, FB2170_16756; histidinol-phosphate aminotransferase: FB2170_10926, FB2170_12386.
* Prephenate => 3-(4-Hydroxyphenyl)pyruvate. Prephenate + NAD+ <=> 3-(4-Hydroxyphenyl)pyruvate + CO2 + NADH + H+ (R01728, EC 1.3.1.12). Catalysed by prephenate dehydrogenase: FB2170_17096.
